# Proteasome - Ruania suaedae
KEGG pathway rsua03050
Organism: Ruania suaedae (Prokaryotes > Bacteria > Actinomycetota > Ruania)
Derived from the reference map by orthology, which does not show that the pathway is active here.
Class: Genetic Information Processing > Folding, sorting and degradation

[Genes]
- arc (LQF12_07380): proteasome ATPase [K13527]
- prcA (LQF12_07400): proteasome subunit alpha [K03432; EC 3.4.25.1]
- prcB (LQF12_07395): proteasome subunit beta [K03433; EC 3.4.25.1]
